MapMan bin: Cell cycle organisation > DNA replication > elongation > single-stranded-DNA binding RPA complex > component RPA3
Species: Calamus simplicifolius
Database: MapMan bin assignment (PLAZA 5.0)
Identifier: 13.2.3.5.3
Parent bin: Cell cycle organisation > DNA replication > elongation > single-stranded-DNA binding RPA complex

Genes assigned to this bin (2):
- CALSI_Maker00006160
- CALSI_Maker00048644
